Malonyl-CoA biosynthesis in Geodermatophilus pulveris

Class: Lipid metabolism. Proteins placed by automatic annotation (unreviewed entries).

Sub-pathway: malonyl-CoA from acetyl-CoA
Step 1 of 1: acetyl-CoA carboxytransferase (EC 2.1.3.15). Genes: accD (SAMN06893096_10530, A0A239FDA9)
  N(6)-carboxybiotinyl-L-lysyl-[protein] + acetyl-CoA = N(6)-biotinyl-L-lysyl-[protein] + malonyl-CoA [RHEA:54728]
